Organism: Glycine max
Source: MapMan bin assignment (PLAZA 5.0)

Genes assigned to this bin (11):
GSTF5 LOC100819783 LOC100796010 LOC100809406 GSTF7 LOC100775421 GSTF13 GST24 LOC100812502 GSTF1 GSTF2

MapMan bin: Redox homeostasis > glutathione-based redox regulation > glutathione S-transferase activities > class phi glutathione S-transferase
Identifier: 10.3.3.4
Parent bin: Redox homeostasis > glutathione-based redox regulation > glutathione S-transferase activities
